Organism: Sulfuriroseicoccus oceanibius. Proteins placed by automatic annotation (unreviewed entries).

Sub-pathway: thiamine phosphate from 4-amino-2-methyl-5-diphosphomethylpyrimidine and 4-methyl-5-(2-phosphoethyl)-thiazole
Step 1 of 1: thiamine phosphate synthase (EC 2.5.1.3). Genes: thiE (G3M56_013995, A0A6B3LCW5)
  4-methyl-5-(2-phosphooxyethyl)-thiazole + 4-amino-2-methyl-5-(diphosphooxymethyl)pyrimidine + H(+) = thiamine phosphate + diphosphate [RHEA:22328]
  2-[(2R,5Z)-2-carboxy-4-methylthiazol-5(2H)-ylidene]ethyl phosphate + 4-amino-2-methyl-5-(diphosphooxymethyl)pyrimidine + 2 H(+) = thiamine phosphate + CO2 + diphosphate [RHEA:47844]
  2-(2-carboxy-4-methylthiazol-5-yl)ethyl phosphate + 4-amino-2-methyl-5-(diphosphooxymethyl)pyrimidine + 2 H(+) = thiamine phosphate + CO2 + diphosphate [RHEA:47848]

Sub-pathway: thiamine diphosphate from thiamine phosphate
Step 1 of 1: thiamine-phosphate kinase (EC 2.7.4.16). Genes: thiL (G3M56_001805, A0A6B3LE76)
  thiamine phosphate + ATP = thiamine diphosphate + ADP [RHEA:15913]

Not placed at a step:
Member: phosphomethylpyrimidine synthase (EC 4.1.99.17). Genes: thiC (G3M56_011650, A0A6B3LBL8)
  5-amino-1-(5-phospho-beta-D-ribosyl)imidazole + S-adenosyl-L-methionine = 4-amino-2-methyl-5-(phosphooxymethyl)pyrimidine + CO + 5'-deoxyadenosine + formate + L-methionine + 3 H(+) [RHEA:24840]
Member: thiazole synthase (EC 2.8.1.10). Genes: thiG (G3M56_007795, A0A6B3L1A0)
  [ThiS sulfur-carrier protein]-C-terminal-Gly-aminoethanethioate + 2-iminoacetate + 1-deoxy-D-xylulose 5-phosphate = [ThiS sulfur-carrier protein]-C-terminal Gly-Gly + 2-[(2R,5Z)-2-carboxy-4-methylthiazol-5(2H)-ylidene]ethyl phosphate + 2 H2O + H(+) [RHEA:26297]

Pathway: thiamine diphosphate biosynthesis (cofactor biosynthesis) in Sulfuriroseicoccus oceanibius.
